# Rgs13
Organism: Mus musculus (translated from human by orthology)
Evidence: text mining, prediction, high-throughput screens or automatic expansion of pathway diagrams; not curated as such by hand
Identifier: Q8K443
Protein name: Regulator of G protein signaling 13

Text-mined or predicted regulation:
- Tp53 (Cellular tumor antigen p53) induces transcription of Rgs13 [ExTRI; PMID 21531726]
- Transcription factors without a cited paper, each regulates transcription of Rgs13: Cebpa, Foxa1, Gata2, Gata3, Hnf4a, Tal1 [PAZAR, DoRothEA confidence D]; Cebpb, Ep300, Gtf2b, Jun, Jund, Max, Polr3a, Rad21, Rfx5, Smc3 [ENCODE-distal]; Ctcf [ENCODE-distal, PAZAR, DoRothEA confidence D]; Hoxa9 [HOCOMOCO, JASPAR, ReMap, DoRothEA confidence C]; Prdm1 [ReMap, DoRothEA confidence D]